Non-phosphorylated Entner-Doudoroff pathway in Thermanaeromonas toyohensis ToBE

Genome GCF_900176005.1 (Clostridia); 6 of 11 orthologous groups present.

- Gdh, Glucose 1-dehydrogenase (COG1063; EC 1.1.1.47): B9A14_RS01075 (WP_172839004.1, 346 aa), B9A14_RS01565 (WP_084663365.1, 358 aa), B9A14_RS03025 (WP_157109757.1, 341 aa), B9A14_RS04275 (WP_197686561.1, 398 aa), B9A14_RS13420 (WP_084666367.1, 336 aa)
- GntF, Gluconate kinase (COG1070; EC 2.7.1.12): B9A14_RS03030 (WP_084663896.1, 481 aa), B9A14_RS11055 (WP_084667117.1, 505 aa), B9A14_RS11695 (WP_084665860.1, 487 aa), B9A14_RS13410 (WP_084666364.1, 514 aa)
- CutA, Glyceraldehyde dehydrogenase large chain (COG1529; EC 1.2.99.8): B9A14_RS02860 (WP_157109755.1, 753 aa), B9A14_RS02905 (WP_084663850.1, 917 aa), B9A14_RS14845 (WP_084666615.1, 763 aa), B9A14_RS14930 (WP_084666630.1, 858 aa), B9A14_RS15495 (WP_084666727.1, 784 aa), B9A14_RS17875 (WP_084663792.1, 594 aa), B9A14_RS17880 (WP_084663794.1, 328 aa), B9A14_RS17910 (WP_172839029.1, 428 aa), B9A14_RS17915 (WP_084664332.1, 329 aa)
- CutB, Glyceraldehyde dehydrogenase medium chain (COG1319; EC 1.2.99.8): B9A14_RS02760 (WP_084663796.1, 287 aa), B9A14_RS04300 (WP_084664330.1, 293 aa), B9A14_RS14820 (WP_084666610.1, 285 aa), B9A14_RS14840 (WP_084666614.1, 294 aa), B9A14_RS15505 (WP_172839185.1, 280 aa)
- CutC, Glyceraldehyde dehydrogenase small chain (COG2080; EC 1.2.99.8): B9A14_RS02905 (WP_084663850.1, 917 aa), B9A14_RS14830 (WP_084666612.1, 157 aa), B9A14_RS14835 (WP_084666613.1, 153 aa), B9A14_RS14930 (WP_084666630.1, 858 aa), B9A14_RS15500 (WP_084666728.1, 157 aa), B9A14_RS17340 (WP_172839028.1, 168 aa), B9A14_RS17875 (WP_084663792.1, 594 aa)
- GarK, Glycerate 2-kinase (COG1929; EC 2.7.1.165): B9A14_RS02715 (WP_084663780.1, 381 aa)
Not found in this genome: Gld (COG2303), Gnl (COG3386), GntK (COG3265), Gad (COG4948), GckA (COG2379)
